DTTP biosynthesis in Planomonospora parontospora subsp. sphaerica

Class: Pyrimidine metabolism. Proteins placed by automatic annotation (unreviewed entries).

Member: thymidylate synthase (FAD) (EC 2.1.1.148). Genes: thyX (PS9374_04979, A0A161LJU0)
  dUMP + (6R)-5,10-methylene-5,6,7,8-tetrahydrofolate + NADPH + H(+) = dTMP + (6S)-5,6,7,8-tetrahydrofolate + NADP(+) [RHEA:29043]
